FMN biosynthesis in Thermodesulfovibrio yellowstonii DSM 11347

Class: Cofactor biosynthesis. Proteins placed by automatic annotation (unreviewed entries).

Sub-pathway: FMN from riboflavin (ATP route)
Step 1 of 1: riboflavin kinase (EC 2.7.1.26); FAD synthase (EC 2.7.7.2). Genes: ribF (THEYE_A0704, B5YJY1)
  riboflavin + ATP = FMN + ADP + H(+) [RHEA:14357]
  FMN + ATP + H(+) = FAD + diphosphate [RHEA:17237]
